Pyridoxal 5'-phosphate salvage in Meiothermus luteus

Class: Cofactor metabolism. Proteins placed by automatic annotation (unreviewed entries).

Sub-pathway: pyridoxal 5'-phosphate from pyridoxine 5'-phosphate
Step 1 of 1: pyridoxal 5'-phosphate synthase (EC 1.4.3.5). Genes: pdxH (Mlute_02148, A0A399EIV0)
  pyridoxine 5'-phosphate + O2 = pyridoxal 5'-phosphate + H2O2 [RHEA:15149]
  pyridoxamine 5'-phosphate + O2 + H2O = pyridoxal 5'-phosphate + H2O2 + NH4(+) [RHEA:15817]
